Biosynthesis of unsaturated fatty acids - Legionella sainthelensi
KEGG pathway lsh01040
Organism: Legionella sainthelensi (Prokaryotes > Bacteria > other Gammaproteobacteria > Legionella)
Derived from the reference map by orthology, which does not show that the pathway is active here.
Class: Metabolism > Lipid metabolism

Reactions:
  Palmitoyl-CoA => Hexadecanoic acid. Palmitoyl-CoA + H2O <=> CoA + Hexadecanoic acid (R01274, EC 3.1.2.-). Catalysed by acyl-CoA thioesterase: yciA (CAB17_05125).
  Stearoyl-CoA => Oleoyl-CoA. Stearoyl-CoA + 2 Ferrocytochrome b5 + Oxygen + 2 H+ <=> Oleoyl-CoA + 2 Ferricytochrome b5 + 2 H2O (R02222, EC 1.14.19.1). Catalysed by stearoyl-CoA desaturase (Delta-9 desaturase): CAB17_06190.
  Palmitoyl-CoA => Palmitoleoyl-CoA. Palmitoyl-CoA + 2 Ferrocytochrome b5 + Oxygen + 2 H+ <=> Palmitoleoyl-CoA + 2 Ferricytochrome b5 + 2 H2O (R12173, EC 1.14.19.1). Catalysed by stearoyl-CoA desaturase (Delta-9 desaturase): CAB17_06190.
